PpGpp biosynthesis in Streptomyces caelestis

Class: Purine metabolism. Proteins placed by automatic annotation (unreviewed entries).

Sub-pathway: ppGpp from GTP
Step 1 of 2: GTP diphosphokinase (EC 2.7.6.5). Genes: ADK41_38005 (A0A0N0S4S9), HDA41_001449 (A0A7W9H0N1)
  GTP + ATP = guanosine 3'-diphosphate 5'-triphosphate + AMP [RHEA:22088]
